Organism: Rosistilla oblonga CA51, genome GCF_007751715.1 (Planctomycetota); 7 of 8 orthologous groups of one pathway present.

- CysN, Sulfate adenylyltransferase large subunit (COG2895; EC 2.7.7.4): CA51_RS08125 (WP_145119469.1, 649 aa)
- CysC, Adenylylsulfate kinase (COG0529; EC 2.7.1.25): CA51_RS08125 (WP_145119469.1, 649 aa), CA51_RS19555 (WP_145122878.1, 228 aa)
- CysH, Phosphoadenylyl sulfate (PAPS) reductase (COG0175; EC 1.8.4.8): CA51_RS03860 (WP_145117957.1, 274 aa), CA51_RS08130 (WP_145119471.1, 303 aa)
- CysJ, Sulfite reductase alpha subunit (flavoprotein) (COG0369; EC 1.8.1.2): CA51_RS17930 (WP_145122597.1, 557 aa)
- CysI, Sulfite reductase beta subunit (hemoprotein) (COG0155; EC 1.8.1.2): CA51_RS04920 (WP_145118329.1, 602 aa), CA51_RS16650 (WP_145122360.1, 567 aa), CA51_RS18760 (WP_145122735.1, 592 aa)
- CysE, Serine acetyltransferase (COG1045; EC 2.3.1.30): CA51_RS19570 (WP_145122881.1, 322 aa)
- CysK, Cysteine synthase (COG0031; EC 2.5.1.47): CA51_RS06600 (WP_145118922.1, 311 aa), CA51_RS09500 (WP_145119983.1, 358 aa)
Not found in this genome: MET3 (COG2046)

Pathway or system: Cysteine biosynthesis.
